MapMan bin: Redox homeostasis > ascorbate-based redox regulation > ascorbate metabolism > L-galactose biosynthesis pathway > L-galactono-1,4-lactone dehydrogenase (GLDH)
Species: Aegilops tauschii
Database: MapMan bin assignment (PLAZA 5.0)
Identifier: 10.5.6.1.8
Parent bin: Redox homeostasis > ascorbate-based redox regulation > ascorbate metabolism > L-galactose biosynthesis pathway

Genes assigned to this bin (1):
- AET5Gv20356000
